Organism: Polaribacter aquimarinus. Proteins placed by automatic annotation (unreviewed entries).

Sub-pathway: 2-amino-4-hydroxy-6-hydroxymethyl-7,8-dihydropteridine diphosphate from 7,8-dihydroneopterin triphosphate
Step 3 of 4: dihydroneopterin aldolase (EC 4.1.2.25). Genes: folB (DIS07_06480, A0A2U2JCN1)
  7,8-dihydroneopterin = 6-hydroxymethyl-7,8-dihydropterin + glycolaldehyde [RHEA:10540]

Sub-pathway: 7,8-dihydrofolate from 2-amino-4-hydroxy-6-hydroxymethyl-7,8-dihydropteridine diphosphate and 4-aminobenzoate
Step 1 of 2: dihydropteroate synthase (EC 2.5.1.15). Genes: folP (DIS07_14385, A0A2U2J741)
  (7,8-dihydropterin-6-yl)methyl diphosphate + 4-aminobenzoate = 7,8-dihydropteroate + diphosphate [RHEA:19949]

Sub-pathway: 5,6,7,8-tetrahydrofolate from 7,8-dihydrofolate
Step 1 of 1: dihydrofolate reductase (EC 1.5.1.3). Genes: DIS07_03015 (A0A2U2JES6)
  (6S)-5,6,7,8-tetrahydrofolate + NADP(+) = 7,8-dihydrofolate + NADPH + H(+) [RHEA:15009]

Not placed at a step:
Other members. Genes: folK (DIS07_11800, A0A2U2J8M1)

Pathway: tetrahydrofolate biosynthesis (cofactor biosynthesis) in Polaribacter aquimarinus.
